A KEGG organism pathway
Organism: Spirochaeta africana (Prokaryotes > Bacteria > Spirochaetota > Spirochaeta)
The steps and any description are KEGG's general ones. This genome's genes are matched to them by orthology.

Reaction sequence 1
Step 1: alpha-D-Glucose => alpha-D-Glucose 6-phosphate. ATP + alpha-D-Glucose <=> ADP + alpha-D-Glucose 6-phosphate (R01786, EC 2.7.1.2). Catalysed by glucokinase: Spiaf_1278; glucokinase: Spiaf_2818.
Step 2: alpha-D-Glucose 6-phosphate <=> D-Fructose 6-phosphate (R13199, EC 5.3.1.9). Catalysed by glucose-6-phosphate isomerase: Spiaf_0190.
Step 3: D-Fructose 6-phosphate => D-Fructose 1,6-bisphosphate. ATP + D-Fructose 6-phosphate <=> ADP + D-Fructose 1,6-bisphosphate (R00756, EC 2.7.1.11). Catalysed by 6-phosphofructokinase 1: Spiaf_2436; ATP-dependent phosphofructokinase / diphosphate-dependent phosphofructokinase: Spiaf_0482.
Step 4: D-Fructose 1,6-bisphosphate <=> Glycerone phosphate + D-Glyceraldehyde 3-phosphate (R01068, EC 4.1.2.13). Catalysed by fructose-bisphosphate aldolase, class II: Spiaf_0622.
Step 5: Glycerone phosphate <=> D-Glyceraldehyde 3-phosphate. D-Glyceraldehyde 3-phosphate <=> Glycerone phosphate (R01015, EC 5.3.1.1). Catalysed by triosephosphate isomerase (TIM): Spiaf_1631.
Step 6: D-Glyceraldehyde 3-phosphate <=> 3-Phospho-D-glyceroyl phosphate. D-Glyceraldehyde 3-phosphate + Orthophosphate + NAD+ <=> 3-Phospho-D-glyceroyl phosphate + NADH + H+ (R01061, EC 1.2.1.12). Catalysed by glyceraldehyde 3-phosphate dehydrogenase (phosphorylating): Spiaf_1633.
Step 7: 3-Phospho-D-glyceroyl phosphate <=> 3-Phospho-D-glycerate. ATP + 3-Phospho-D-glycerate <=> ADP + 3-Phospho-D-glyceroyl phosphate (R01512, EC 2.7.2.3). Catalysed by phosphoglycerate kinase: Spiaf_1632.
Step 8: 3-Phospho-D-glycerate <=> 2-Phospho-D-glycerate. 2-Phospho-D-glycerate <=> 3-Phospho-D-glycerate (R01518, EC 5.4.2.11, 5.4.2.12). Catalysed by 2,3-bisphosphoglycerate-dependent phosphoglycerate mutase: Spiaf_1156; 2,3-bisphosphoglycerate-independent phosphoglycerate mutase: Spiaf_0526.
Step 9: 2-Phospho-D-glycerate <=> Phosphoenolpyruvate. 2-Phospho-D-glycerate <=> Phosphoenolpyruvate + H2O (R00658, EC 4.2.1.11). Catalysed by enolase 1/2/3: Spiaf_0670.
Step 10: Phosphoenolpyruvate => Pyruvate. ATP + Pyruvate <=> ADP + Phosphoenolpyruvate (R00200, EC 2.7.1.40). Catalysed by pyruvate kinase: Spiaf_2001.

Reaction sequence 2
Step 1: Pyruvate + Thiamin diphosphate => 2-(alpha-Hydroxyethyl)thiamine diphosphate. Pyruvate + Thiamin diphosphate <=> 2-(alpha-Hydroxyethyl)thiamine diphosphate + CO2 (R00014, EC 1.2.4.1). Catalysed by pyruvate dehydrogenase E1 component subunit alpha: Spiaf_1803; pyruvate dehydrogenase E1 component subunit beta: Spiaf_1802.
Step 2: 2-(alpha-Hydroxyethyl)thiamine diphosphate + Enzyme N6-(lipoyl)lysine <=> [Dihydrolipoyllysine-residue acetyltransferase] S-acetyldihydrolipoyllysine + Thiamin diphosphate (R03270, EC 1.2.4.1). Catalysed by pyruvate dehydrogenase E1 component subunit alpha: Spiaf_1803; pyruvate dehydrogenase E1 component subunit beta: Spiaf_1802.
Step 3: [Dihydrolipoyllysine-residue acetyltransferase] S-acetyldihydrolipoyllysine <=> Acetyl-CoA + Enzyme N6-(dihydrolipoyl)lysine. Acetyl-CoA + Enzyme N6-(dihydrolipoyl)lysine <=> CoA + [Dihydrolipoyllysine-residue acetyltransferase] S-acetyldihydrolipoyllysine (R02569, EC 2.3.1.12). Catalysed by pyruvate dehydrogenase E2 component (dihydrolipoyllysine-residue acetyltransferase): Spiaf_1801.
Alternative to steps 1-3: Pyruvate => Acetyl-CoA. Pyruvate + CoA + NAD+ <=> Acetyl-CoA + CO2 + NADH + H+ (R00209, EC 1.2.1.104). Catalysed by pyruvate dehydrogenase E1 component subunit alpha: Spiaf_1803; pyruvate dehydrogenase E1 component subunit beta: Spiaf_1802; dihydrolipoyl dehydrogenase: Spiaf_1800, Spiaf_0773; pyruvate dehydrogenase E2 component (dihydrolipoyllysine-residue acetyltransferase): Spiaf_1801. Alternatively: 2 Reduced ferredoxin + Acetyl-CoA + CO2 + 2 H+ <=> 2 Oxidized ferredoxin + Pyruvate + CoA (R01196, EC 1.2.7.1). Catalysed by pyruvate-ferredoxin/flavodoxin oxidoreductase: Spiaf_0538. Alternatively: Pyruvate + CoA + Oxidized flavodoxin <=> Acetyl-CoA + CO2 + Reduced flavodoxin (R10866, EC 1.2.8.1). Catalysed by pyruvate-ferredoxin/flavodoxin oxidoreductase: Spiaf_0538.
Step 4: Enzyme N6-(dihydrolipoyl)lysine <=> Enzyme N6-(lipoyl)lysine. Enzyme N6-(dihydrolipoyl)lysine + NAD+ <=> Enzyme N6-(lipoyl)lysine + NADH + H+ (R07618, EC 1.8.1.4). Catalysed by dihydrolipoyl dehydrogenase: Spiaf_1800, Spiaf_0773.

Further reactions
alpha-D-Glucose <=> beta-D-Glucose (R01602, EC 5.1.3.3). Catalysed by aldose 1-epimerase: Spiaf_0466.
beta-D-Glucose => beta-D-Glucose 6-phosphate. ATP + beta-D-Glucose <=> ADP + beta-D-Glucose 6-phosphate (R01600, EC 2.7.1.2). Catalysed by glucokinase: Spiaf_1278; glucokinase: Spiaf_2818.
alpha-D-Glucose 6-phosphate <=> beta-D-Glucose 6-phosphate (R02739, EC 5.3.1.9). Catalysed by glucose-6-phosphate isomerase: Spiaf_0190.
alpha-D-Glucose 6-phosphate <=> beta-D-Fructose 6-phosphate (R02740, EC 5.3.1.9). Catalysed by glucose-6-phosphate isomerase: Spiaf_0190.
D-Fructose 6-phosphate <=> D-Fructose 1,6-bisphosphate. Diphosphate + D-Fructose 6-phosphate <=> Orthophosphate + D-Fructose 1,6-bisphosphate (R00764, EC 2.7.1.90). Catalysed by diphosphate-dependent phosphofructokinase: Spiaf_1173; ATP-dependent phosphofructokinase / diphosphate-dependent phosphofructokinase: Spiaf_0482.
Pyruvate <=> Phosphoenolpyruvate. ATP + Pyruvate + H2O <=> AMP + Phosphoenolpyruvate + Orthophosphate (R00199, EC 2.7.9.2). Catalysed by pyruvate, water dikinase: Spiaf_2157.
Pyruvate <=> Phosphoenolpyruvate. ATP + Pyruvate + Orthophosphate <=> AMP + Phosphoenolpyruvate + Diphosphate (R00206, EC 2.7.9.1). Catalysed by pyruvate, orthophosphate dikinase: Spiaf_0166.
Acetaldehyde <=> Acetate. Acetaldehyde + NAD+ + H2O <=> Acetate + NADH + H+ (R00710, EC 1.2.1.3). Catalysed by aldehyde dehydrogenase (NAD+): Spiaf_2546.
(S)-Lactate <=> Pyruvate. (S)-Lactate + NAD+ <=> Pyruvate + NADH + H+ (R00703, EC 1.1.1.27). Catalysed by L-lactate dehydrogenase: Spiaf_2292.
Ethanol <=> Acetaldehyde. Ethanol + NAD+ <=> Acetaldehyde + NADH + H+ (R00754, EC 1.1.1.1). Catalysed by acetaldehyde dehydrogenase / alcohol dehydrogenase: Spiaf_2451.
D-Glucose 1-phosphate <=> alpha-D-Glucose 6-phosphate (R00959, EC 5.4.2.2). Catalysed by phosphoglucomutase: Spiaf_0830.

The pathway described above: Glycolysis / Gluconeogenesis - Spirochaeta africana
KEGG pathway sfc00010
Class: Metabolism > Carbohydrate metabolism

Glycolysis is the process of converting glucose into pyruvate and generating small amounts of ATP (energy) and NADH (reducing power). It is a central pathway that produces important precursor metabolites: six-carbon compounds of glucose-6P and fructose-6P and three-carbon compounds of glycerone-P, glyceraldehyde-3P, glycerate-3P, phosphoenolpyruvate, and pyruvate. Acetyl-CoA, another important precursor metabolite, is produced by oxidative decarboxylation of pyruvate. When the enzyme genes of this pathway are examined in completely sequenced genomes, the reaction steps of three-carbon compounds from glycerone-P to pyruvate form a conserved core module, which is found in almost all organisms and which sometimes contains operon structures in bacterial genomes. Gluconeogenesis is a synthesis pathway of glucose from noncarbohydrate precursors. It is essentially a reversal of glycolysis with minor variations of alternative paths.

Modules complete in this genome
Glycolysis, core module involving three-carbon compounds (M00002)
Glycolysis (Embden-Meyerhof pathway), glucose => pyruvate (M00001)
Pyruvate oxidation, pyruvate => acetyl-CoA (M00307)
